Pathway: Starch and sucrose metabolism - Sebaldella termitidis
KEGG pathway str00500
Organism: Sebaldella termitidis (Prokaryotes > Bacteria > Fusobacteriota > Sebaldella)
Projected from a reference pathway through KEGG orthologs, so not all of it need apply to this organism.
Class: Metabolism > Carbohydrate metabolism

[Glycogen biosynthesis, glucose-1P => glycogen/starch (module M00854, complete in this genome)]
1) D-Glucose 1-phosphate => UDP-glucose. UTP + D-Glucose 1-phosphate <=> Diphosphate + UDP-glucose (R00289, EC 2.7.7.9). Catalysed by UTP--glucose-1-phosphate uridylyltransferase: Sterm_2400.
2) UDP-glucose => Amylose. Reaction R00292. No gene is listed for this step.
3) From the substrate of step 1: D-Glucose 1-phosphate => ADP-glucose. ATP + D-Glucose 1-phosphate <=> Diphosphate + ADP-glucose (R00948, EC 2.7.7.27). Catalysed by glucose-1-phosphate adenylyltransferase: Sterm_2144.
4) ADP-glucose => Amylose. ADP-glucose + Amylose <=> ADP + Amylose (R02421, EC 2.4.1.21). Catalysed by starch synthase: Sterm_2145.
5) Amylose <=> Starch (R02110, EC 2.4.1.18). Catalysed by 1,4-alpha-glucan branching enzyme: Sterm_0306.

[Glycogen degradation, glycogen => glucose-6P (module M00855, partly present)]
1) Starch => D-Glucose 1-phosphate. Starch + Orthophosphate <=> Amylose + D-Glucose 1-phosphate (R02111, EC 2.4.1.1). Catalysed by glycogen phosphorylase: Sterm_1983; 4-alpha-glucanotransferase: Sterm_2811.
2) D-Glucose 1-phosphate <=> D-Glucose 6-phosphate (R08639, EC 5.4.2.2). Catalysed by phosphoglucomutase: Sterm_3321.

[Further reactions]
- D-Glucose => D-Glucose 6-phosphate. ATP + D-Glucose <=> ADP + D-Glucose 6-phosphate (R00299, EC 2.7.1.2). Catalysed by glucokinase: Sterm_1103, Sterm_3072.
- beta-D-Glucose 1-phosphate <=> D-Glucose 6-phosphate (R11310, EC 5.4.2.6). Catalysed by beta-phosphoglucomutase: Sterm_1531.
- D-Glucose 6-phosphate <=> D-Fructose 6-phosphate (R00771, EC 5.3.1.9). Catalysed by glucose-6-phosphate isomerase: Sterm_4130; glucose-6-phosphate isomerase, archaeal: Sterm_3005, Sterm_3011.
- alpha,alpha'-Trehalose 6-phosphate => D-Glucose + D-Glucose 6-phosphate. H2O + alpha,alpha'-Trehalose 6-phosphate <=> D-Glucose + D-Glucose 6-phosphate (R00837, EC 3.2.1.122, 3.2.1.93). Catalysed by trehalose-6-phosphate hydrolase: Sterm_1378; maltose-6'-phosphate glucosidase: Sterm_3322, Sterm_3661.
- alpha,alpha-Trehalose => alpha,alpha'-Trehalose 6-phosphate. alpha,alpha-Trehalose + Protein N(pi)-phospho-L-histidine <=> alpha,alpha'-Trehalose 6-phosphate + Protein histidine (R02780, EC 2.7.1.201). Catalysed by sugar PTS system EIIA component: Sterm_1091; trehalose PTS system EIIBC or EIIBCA component: Sterm_2418.
- alpha-Maltose 1-phosphate => Amylose. alpha-Maltose 1-phosphate + Amylose(n) <=> Orthophosphate + Amylose(n+2) (R09994, EC 2.4.99.16). Catalysed by starch synthase (maltosyl-transferring): Sterm_3800.
- Cellobiose => D-Glucose. Cellobiose + H2O <=> 2 D-Glucose (R00306, EC 3.2.1.21). Catalysed by beta-glucosidase: Sterm_3201.
- Cellobiose => 6-Phospho-beta-D-glucosyl-(1,4)-D-glucose. Protein N(pi)-phospho-L-histidine + Cellobiose <=> Protein histidine + 6-Phospho-beta-D-glucosyl-(1,4)-D-glucose (R11172, EC 2.7.1.205). Catalysed by cellobiose PTS system EIIA component: Sterm_3347; cellobiose PTS system EIIB component: Sterm_1202, Sterm_1617, Sterm_3348; cellobiose PTS system EIIC component: Sterm_0672, Sterm_1201, Sterm_1618, Sterm_2139, Sterm_2306, Sterm_2996, Sterm_3121, Sterm_3200, Sterm_3346, Sterm_3870.
- 6-Phospho-beta-D-glucosyl-(1,4)-D-glucose => D-Glucose 6-phosphate + D-Glucose. 6-Phospho-beta-D-glucosyl-(1,4)-D-glucose + H2O <=> D-Glucose + D-Glucose 6-phosphate (R00839, EC 3.2.1.86). Catalysed by 6-phospho-beta-glucosidase: Sterm_0472, Sterm_3345, Sterm_3871; 6-phospho-beta-glucosidase: Sterm_0968, Sterm_2547, Sterm_2997, Sterm_3120, Sterm_3344, Sterm_3467, Sterm_4075, Sterm_4095.
- Cellodextrin => Cellobiose + D-Glucose. Cellodextrin + (n-2) H2O <=> (n-2) D-Glucose + Cellobiose (R02887, EC 3.2.1.21). Catalysed by beta-glucosidase: Sterm_3201.
- Starch <=> Dextrin + Maltose (R02112, EC 3.2.1.1, 3.2.1.133). Catalysed by alpha-amylase: Sterm_2808, Sterm_3249; cyclomaltodextrinase / maltogenic alpha-amylase / neopullulanase: Sterm_3050, Sterm_4128.
- Maltose => Maltose 6'-phosphate. Protein N(pi)-phospho-L-histidine + Maltose <=> Protein histidine + Maltose 6'-phosphate (R04111, EC 2.7.1.208). Catalysed by alpha-glucoside PTS system EIICB component: Sterm_3323; sugar PTS system EIIA component: Sterm_1091; maltose/glucose PTS system EIICB component: Sterm_1721, Sterm_3067, Sterm_3660.
- Maltose 6'-phosphate => D-Glucose + D-Glucose 6-phosphate. H2O + Maltose 6'-phosphate <=> D-Glucose + D-Glucose 6-phosphate (R00838, EC 3.2.1.122). Catalysed by maltose-6'-phosphate glucosidase: Sterm_3322, Sterm_3661.
- Maltose => D-Glucose + Amylose. Amylose + n D-Glucose <=> n Maltose (R05196, EC 2.4.1.25). Catalysed by 4-alpha-glucanotransferase: Sterm_2811.
- Cyclomaltodextrin => Maltodextrin. Cyclomaltodextrin + H2O <=> Maltodextrin (R03122, EC 3.2.1.54). Catalysed by cyclomaltodextrinase / maltogenic alpha-amylase / neopullulanase: Sterm_3050, Sterm_4128.
- Maltodextrin => Maltose. Maltodextrin + H2O <=> Maltose (R11262, EC 3.2.1.1, 3.2.1.133). Catalysed by alpha-amylase: Sterm_2808, Sterm_3249; cyclomaltodextrinase / maltogenic alpha-amylase / neopullulanase: Sterm_3050, Sterm_4128.
- Sucrose => D-Glucose + D-Fructose. Sucrose + H2O <=> D-Fructose + D-Glucose (R00801, EC 3.2.1.26). Catalysed by beta-fructofuranosidase: Sterm_3658.
- D-Fructose => D-Fructose 6-phosphate. ATP + D-Fructose <=> ADP + D-Fructose 6-phosphate (R00760, EC 2.7.1.4). Catalysed by fructokinase: Sterm_0234.
- Sucrose => Sucrose 6-phosphate. Sucrose + Protein N(pi)-phospho-L-histidine <=> Sucrose 6-phosphate + Protein histidine (R00811, EC 2.7.1.211). Catalysed by sucrose PTS system EIIBCA or EIIBC component: Sterm_3657, Sterm_3832.
- Sucrose 6-phosphate => D-Fructose + D-Glucose 6-phosphate. Sucrose 6-phosphate + H2O <=> D-Fructose + D-Glucose 6-phosphate (R03921, EC 3.2.1.26). Catalysed by beta-fructofuranosidase: Sterm_3658.
- beta-D-Glucoside => D-Glucose. beta-D-Glucoside + H2O <=> D-Glucose + ROH (R03527, EC 3.2.1.21). Catalysed by beta-glucosidase: Sterm_3201.

[Modules complete in this genome]
- Glycogen biosynthesis, glucose-1P => glycogen/starch (M00854)
